Chromatin organisation > DNA methylation > RNA-independent DNA methylation > chromatin remodeling factor (DDM1)
Gossypium hirsutum, MapMan bin assignment (PLAZA 5.0)

Identifier: 12.5.2.1
Parent bin: Chromatin organisation > DNA methylation > RNA-independent DNA methylation

Genes assigned to this bin (1):
- Gohir.A12G065100
